Organism: Utricularia gibba
Source: PlantRegMap
Method: promoter motif matches that lie in conserved elements or pass the FunTFBS conservation filter

Targets with a functional binding site (FunTFBS) (4):
Scf00009.g1488, Scf00035.g4217, Scf00582.g19745, Scf00582.g19746

Targets with a motif in a conserved element (92):
Scf00116.g9266, Scf00300.g15005, Scf00051.g5497, Scf00030.g3786, Scf00061.g6262, Scf00002.g483, Scf00038.g4501, Scf00233.g13374, Scf00564.g19503, Scf00564.g19502, Scf00345.g15923, Scf01237.g24267, Scf00221.g13020, Scf00015.g2222, Scf00024.g3219, Scf00038.g4460, Scf00104.g8676, Scf00221.g13021, Scf00229.g13231, Scf00035.g4225, Scf00128.g9829, Scf00261.g14055, Scf00034.g4185, Scf00543.g19252, Scf01084.g23642,
Scf00068.g6675, Scf00002.g484, Scf00434.g17616, Scf00020.g2798, Scf00400.g17017, Scf00079.g7310, Scf00104.g8675, Scf00060.g6210, Scf00054.g5772, Scf00772.g21627, Scf00184.g11775, Scf00009.g1567, Scf00397.g16945, Scf00891.g22528, Scf00207.g12587, Scf00283.g14623, Scf00227.g13191, Scf01080.g23619, Scf00861.g22314, Scf00053.g5708, Scf00056.g5945, Scf00127.g9755, Scf00826.g22053, Scf00034.g4191, Scf00061.g6261,
Scf00459.g18047, Scf00099.g8395, Scf00054.g5771, Scf00963.g22997, Scf00231.g13313, Scf00099.g8394, Scf00469.g18187, Scf00055.g5800, Scf00054.g5782, Scf00486.g18460, Scf00120.g9469, Scf00323.g15454, Scf00188.g11930, Scf00090.g7895, Scf00129.g9832, Scf00011.g1736, Scf00768.g21585, Scf00056.g5925, Scf00034.g4190, Scf00704.g20977, Scf00555.g19400, Scf00586.g19790, Scf00374.g16509, Scf00133.g10037, Scf00346.g15936,
Scf00042.g4806, Scf00981.g23096, Scf00014.g2116, Scf00987.g23137, Scf00950.g22901, Scf00068.g6658, Scf00428.g17487, Scf00900.g22593, Scf00102.g8585, Scf00196.g12175, Scf00194.g12109, Scf00422.g17395, Scf00132.g9974, Scf00158.g10948, Scf00977.g23069, Scf00013.g2003, Scf00702.g20968

Regulon: Scf00045.g5050 targets
